Other glycan degradation - Nocardiopsis akebiae
KEGG pathway nake00511
Organism: Nocardiopsis akebiae (Prokaryotes > Bacteria > Actinomycetota > Nocardiopsis)
The steps and any description are KEGG's general ones. This genome's genes are matched to them by orthology.
Class: Metabolism > Glycan biosynthesis and metabolism

Genes:
  KGD83_22730: beta-N-acetylhexosaminidase [K12373; EC 3.2.1.52]
  KGD83_13775: family 20 glycosylhydrolase [K12373; EC 3.2.1.52]
  KGD83_01005: glycoside hydrolase family 2 protein [K01192; EC 3.2.1.25]
